# Inositol phosphate metabolism - Proteus mirabilis BB2000
KEGG pathway pmib00562
Organism: Proteus mirabilis BB2000 (Prokaryotes > Bacteria > Enterobacteria > Proteus)
The steps and any description are KEGG's general ones. This genome's genes are matched to them by orthology.
Class: Metabolism > Carbohydrate metabolism

Reactions:
  1D-myo-Inositol 3-phosphate => myo-Inositol. 1D-myo-Inositol 3-phosphate + H2O <=> myo-Inositol + Orthophosphate (R01187, EC 3.1.3.25). Catalysed by myo-inositol-1(or 4)-monophosphatase: suhB (BB2000_1979).
  Inositol 1-phosphate => myo-Inositol. Inositol 1-phosphate + H2O <=> myo-Inositol + Orthophosphate (R01185, EC 3.1.3.25). Catalysed by myo-inositol-1(or 4)-monophosphatase: suhB.
  Glycerone phosphate => D-Glyceraldehyde 3-phosphate. D-Glyceraldehyde 3-phosphate <=> Glycerone phosphate (R01015, EC 5.3.1.1). Catalysed by triosephosphate isomerase (TIM): tpiA (BB2000_3223).
  myo-Inositol 4-phosphate => myo-Inositol. myo-Inositol 4-phosphate + H2O <=> myo-Inositol + Orthophosphate (R01186, EC 3.1.3.25). Catalysed by myo-inositol-1(or 4)-monophosphatase: suhB.
